GMP biosynthesis in Thermococcus litoralis DSM 5473

Class: Purine metabolism. Proteins placed by automatic annotation (unreviewed entries).

Sub-pathway: GMP from XMP (L-Gln route)
Step 1 of 1: GMP synthase (glutamine-hydrolyzing) (EC 6.3.5.2). Genes: guaAA (OCC_01594, H3ZLP2), guaAB (OCC_01599, H3ZLP3)
  XMP + L-glutamine + ATP + H2O = GMP + L-glutamate + AMP + diphosphate + 2 H(+) [RHEA:11680]
